A KEGG organism pathway
Organism: Staphylococcus pettenkoferi (Prokaryotes > Bacteria > Bacilli > Staphylococcus)
The steps and any description are KEGG's general ones. This genome's genes are matched to them by orthology.

[Interactions and regulation (reference wiring, genes placed by orthology)]
dltD binds dltB.
CEP67_09260 [dltC] binds D-Alanine.

[Genes]
CEP67_02630: cell wall amidase [K01448; EC 3.5.1.28]
CEP67_03090: serine protease [K04771; EC 3.4.21.107]
CEP67_11905: PDZ domain-containing protein [K04771; EC 3.4.21.107]
dltA (CEP67_09250): D-alanine--poly(phosphoribitol) ligase subunit 1 [K03367; EC 6.1.1.13]
dltB (CEP67_09255): D-alanyl-lipoteichoic acid biosynthesis protein DltB [K03739]
CEP67_09260: D-alanine--poly(phosphoribitol) ligase subunit 2 [K14188; EC 6.1.1.13]
dltD (CEP67_09265): D-alanyl-lipoteichoic acid biosynthesis protein DltD [K03740]
CEP67_01425: bifunctional lysylphosphatidylglycerol flippase/synthetase MprF [K14205; EC 2.3.2.3]

Name of this pathway: Cationic antimicrobial peptide (CAMP) resistance - Staphylococcus pettenkoferi
KEGG pathway spet01503
Class: Human Diseases > Drug resistance: antimicrobial
